# RNA biosynthesis > transcriptional regulation > transcription factor (BSD)

Organism: Cenchrus purpureus
Source: MapMan bin assignment (PLAZA 5.0)

Genes assigned to this bin (14):
- GWHGAORA063475
- GWHGAORA051070
- GWHGAORA053409
- GWHGAORA038518
- GWHGAORA020841
- GWHGAORA060579
- GWHGAORA041930
- GWHGAORA033039
- GWHGAORA064927
- GWHGAORA001592
- GWHGAORA044939
- GWHGAORA061223
- GWHGAORA019508
- GWHGAORA049796

Identifier: 15.5.33
Parent bin: RNA biosynthesis > transcriptional regulation
